Clusters of the STRING functional association network
Organism: Trichodesmium erythraeum

Glycosyl hydrolase, family 13, catalytic domain, and Carbohydrate phosphorylase: Tery_0218 (Glycogen/starch/alpha-glucan phosphorylases); Tery_1296 (KEGG: ana:alr3871 4-alpha-glucanotransferase); Tery_1895 (KEGG: syn:slr0237 glycogen operon protein GlgX); Tery_3430 (KEGG: noc:Noc_1740 glycogen debranching enzyme GlgX); Tery_4392 (PFAM: alpha amylase, catalytic region)
Glycogen biosynthesis, and Phosphoglucomutase: Tery_1084 (PFAM: phosphoglucomutase/phosphomannomutase C terminal phosphoglucomut); glgB (1,4-alpha-glucan branching enzyme); glgA (Glycogen/starch synthases, ADP-glucose type); Tery_3694 (Glycogen/starch/alpha-glucan phosphorylases); Tery_4395 (KEGG: ava:Ava_2020 glucose-1-phosphate adenylyltransferase)
Mixed, incl. HAD hydrolase, subfamily IA, and Galactose mutarotase-like domain superfamily: murQ (Glucokinase regulatory-like protein); Tery_0409 (TIGRFAM: HAD-superfamily hydrolase, subfamily IA, variant 3); Tery_0680 (TIGRFAM: HAD-superfamily hydrolase, subfamily IA, variant 3); Tery_1417 (N-acylglucosamine-6-phosphate 2-epimerase); Tery_1604 (PFAM: extracellular solute-binding protein, family 1); Tery_1995 (TIGRFAM: HAD-superfamily hydrolase, subfamily IA, variant 3); Tery_2105 (KEGG: ccr:CC1748 sodium:galactoside symporter family protein); Tery_2501 (PFAM: ATPase, BadF/BadG/BcrA/BcrD type); Tery_2734 (PfkB); Tery_3192 (Glycosyl hydrolases 38-like); anmK (Protein of unknown function UPF0075); Tery_3660 (TIGRFAM: HAD-superfamily hydrolase, subfamily IA, variant 1 REG-2-like); Tery_3725 (Beta-N-acetylhexosaminidase); Tery_3858 (TIGRFAM: sugar (Glycoside-Pentoside-Hexuronide) transporter); Tery_3963 (PFAM: Aldose 1-epimerase); Tery_4623 (KEGG: mlo:mll6647 hypothetical protein); Tery_4624 (Alpha-glucosidase)
HAD hydrolase, subfamily IA, and Lactose permease-like: Tery_0409 (TIGRFAM: HAD-superfamily hydrolase, subfamily IA, variant 3); Tery_0680 (TIGRFAM: HAD-superfamily hydrolase, subfamily IA, variant 3); Tery_1995 (TIGRFAM: HAD-superfamily hydrolase, subfamily IA, variant 3); Tery_2105 (KEGG: ccr:CC1748 sodium:galactoside symporter family protein); Tery_2734 (PfkB); Tery_3660 (TIGRFAM: HAD-superfamily hydrolase, subfamily IA, variant 1 REG-2-like); Tery_3858 (TIGRFAM: sugar (Glycoside-Pentoside-Hexuronide) transporter); Tery_3963 (PFAM: Aldose 1-epimerase); Tery_4623 (KEGG: mlo:mll6647 hypothetical protein); Tery_4624 (Alpha-glucosidase)
Lactose permease-like, and Galactose mutarotase-like domain superfamily: Tery_2105 (KEGG: ccr:CC1748 sodium:galactoside symporter family protein); Tery_2734 (PfkB); Tery_3858 (TIGRFAM: sugar (Glycoside-Pentoside-Hexuronide) transporter); Tery_3963 (PFAM: Aldose 1-epimerase); Tery_4624 (Alpha-glucosidase)
Mixed, incl. Amino sugar catabolic process, and Other glycan degradation: murQ (Glucokinase regulatory-like protein); Tery_1417 (N-acylglucosamine-6-phosphate 2-epimerase); Tery_1604 (PFAM: extracellular solute-binding protein, family 1); Tery_2501 (PFAM: ATPase, BadF/BadG/BcrA/BcrD type); Tery_3192 (Glycosyl hydrolases 38-like); anmK (Protein of unknown function UPF0075); Tery_3725 (Beta-N-acetylhexosaminidase)
Mannosylation: Tery_0804 (PFAM: glycosyl transferase, family 2); Tery_1340 (PFAM: glycosyl transferase, family 2); Tery_3225 (PFAM: glycosyl transferase, family 2); Tery_3801 (PFAM: glycosyl transferase, family 39); Tery_4095 (PFAM: glycosyl transferase, family 2)
Mostly uncharacterized, incl. Carbon fixation, and SpoVT-AbrB domain: Tery_0206 (KEGG: ava:Ava_2889 hypothetical protein); Tery_0216 (TIGRFAM: transcriptional regulator, AbrB family); Tery_0341 (KEGG: ava:Ava_0241 hypothetical protein); Tery_0347 (TIGRFAM: CO2 hydration protein); Tery_0443 (KEGG: ana:alr2980 hypothetical protein); Tery_0493 (KEGG: syn:sll0359 hypothetical protein); Tery_0672 (KEGG: ana:alr4308 hypothetical protein); Tery_0679 (KEGG: ava:Ava_2139 hypothetical protein); Tery_0685 (TIGRFAM: OpcA protein); ndhO (Conserved hypothetical protein); Tery_1063 (KEGG: ava:Ava_3834 hypothetical protein); Tery_1152 (KEGG: ava:Ava_1459 hypothetical protein); Tery_1193 (KEGG: ava:Ava_1259 hypothetical protein); Tery_1292 (KEGG: ana:alr3874 hypothetical protein); Tery_1468 (KEGG: ava:Ava_0332 hypothetical protein); Tery_1525 (KEGG: ava:Ava_0742 hypothetical protein); Tery_1859 (KEGG: ava:Ava_3125 transcriptional regulator AbrB); Tery_1904 (PFAM: GTP-binding protein, HSR1-related); Tery_1910 (KEGG: ava:Ava_0175 CAB/ELIP/HLIP-related protein); Tery_2140 (PFAM: cytochrome c, class I); Tery_2251 (KEGG: ava:Ava_3304 hypothetical protein); Tery_2475 (KEGG: ava:Ava_0935 hypothetical protein); Tery_2476 (KEGG: ava:Ava_3210 hypothetical protein); Tery_2698 (KEGG: ava:Ava_3144 hypothetical protein); Tery_2711 (KEGG: ava:Ava_3395 hypothetical protein); Tery_2876 (KEGG: syf:Synpcc7942_2395 hypothetical protein); Tery_2886 (KEGG: ava:Ava_2667 hypothetical protein); Tery_3388 (KEGG: ana:all2849 hypothetical protein); Tery_3424 (KEGG: ana:alr4514 hypothetical protein); Tery_3619 (KEGG: ava:Ava_0477 hypothetical protein); Tery_3696 (PFAM: O-antigen polymerase); Tery_3752 (KEGG: ava:Ava_4349 hypothetical protein); Tery_3767 (Polypeptide-transport-associated, FtsQ-type); Tery_3789 (KEGG: ana:all0333 hypothetical protein); Tery_3832 (KEGG: ana:alr1960 hypothetical protein); Tery_3847 (KEGG: ava:Ava_4468 transferase hexapeptide repeat); Tery_3849 (Carbonate dehydratase); Tery_3970 (KEGG: ava:Ava_1424 hypothetical protein); Tery_3998 (KEGG: ana:alr2762 hypothetical protein); Tery_4114 (PFAM: Mo-dependent nitrogenase-like); Tery_4197 (KEGG: ava:Ava_1013 hypothetical protein); Tery_4316 (TIGRFAM: OpcA protein); Tery_4320 (KEGG: ava:Ava_0092 hypothetical protein); Tery_4377 (KEGG: ana:alr3101 hypothetical protein); Tery_4409 (PFAM: chaperonin-like RbcX); Tery_4465 (PFAM: S-layer-like region Carbohydrate-selective porin OprB); Tery_4487 (TIGRFAM: conserved hypothetical protein); Tery_4488 (PFAM: Glyoxalase/bleomycin resistance protein/dioxygenase); Tery_4515 (PFAM: S-layer-like region Carbohydrate-selective porin OprB); Tery_4706 (KEGG: ava:Ava_3431 hypothetical protein); Tery_4912 (KEGG: ava:Ava_2084 serine/threonine protein kinase); Tery_5026 (KEGG: tel:tsr1584 hypothetical protein)
Mixed, incl. Carbon fixation, and Protein of unknown function DUF1830: Tery_0206 (KEGG: ava:Ava_2889 hypothetical protein); Tery_0216 (TIGRFAM: transcriptional regulator, AbrB family); Tery_0672 (KEGG: ana:alr4308 hypothetical protein); Tery_0679 (KEGG: ava:Ava_2139 hypothetical protein); Tery_1152 (KEGG: ava:Ava_1459 hypothetical protein); Tery_1193 (KEGG: ava:Ava_1259 hypothetical protein); Tery_1292 (KEGG: ana:alr3874 hypothetical protein); Tery_2475 (KEGG: ava:Ava_0935 hypothetical protein); Tery_2476 (KEGG: ava:Ava_3210 hypothetical protein); Tery_2886 (KEGG: ava:Ava_2667 hypothetical protein); Tery_3424 (KEGG: ana:alr4514 hypothetical protein); Tery_3767 (Polypeptide-transport-associated, FtsQ-type); Tery_3789 (KEGG: ana:all0333 hypothetical protein); Tery_3832 (KEGG: ana:alr1960 hypothetical protein); Tery_3847 (KEGG: ava:Ava_4468 transferase hexapeptide repeat); Tery_3849 (Carbonate dehydratase); Tery_3970 (KEGG: ava:Ava_1424 hypothetical protein); Tery_4114 (PFAM: Mo-dependent nitrogenase-like); Tery_4197 (KEGG: ava:Ava_1013 hypothetical protein); Tery_4320 (KEGG: ava:Ava_0092 hypothetical protein); Tery_4409 (PFAM: chaperonin-like RbcX); Tery_4487 (TIGRFAM: conserved hypothetical protein); Tery_4488 (PFAM: Glyoxalase/bleomycin resistance protein/dioxygenase); Tery_4515 (PFAM: S-layer-like region Carbohydrate-selective porin OprB); Tery_4706 (KEGG: ava:Ava_3431 hypothetical protein); Tery_4912 (KEGG: ava:Ava_2084 serine/threonine protein kinase)
Ribosome: rpsO (SSU ribosomal protein S15P); rplL (LSU ribosomal protein L12P); rplJ (LSU ribosomal protein L10P); rplS (LSU ribosomal protein L19P); rpsL (SSU ribosomal protein S12P); rpsB (PFAM: ribosomal protein S2); rplT (LSU ribosomal protein L20P); rpsP (PFAM: ribosomal protein S16); rpsI (PFAM: ribosomal protein S9); rplQ (PFAM: ribosomal protein L17); rplE (LSU ribosomal protein L5P); rpmA (PFAM: ribosomal protein L27)
Mixed, incl. Carbon fixation, and Protein of unknown function DUF1830: Tery_0206 (KEGG: ava:Ava_2889 hypothetical protein); Tery_0216 (TIGRFAM: transcriptional regulator, AbrB family); Tery_0672 (KEGG: ana:alr4308 hypothetical protein); Tery_1193 (KEGG: ava:Ava_1259 hypothetical protein); Tery_2475 (KEGG: ava:Ava_0935 hypothetical protein); Tery_2476 (KEGG: ava:Ava_3210 hypothetical protein); Tery_3789 (KEGG: ana:all0333 hypothetical protein); Tery_3847 (KEGG: ava:Ava_4468 transferase hexapeptide repeat); Tery_3849 (Carbonate dehydratase); Tery_3970 (KEGG: ava:Ava_1424 hypothetical protein); Tery_4114 (PFAM: Mo-dependent nitrogenase-like); Tery_4197 (KEGG: ava:Ava_1013 hypothetical protein); Tery_4320 (KEGG: ava:Ava_0092 hypothetical protein); Tery_4409 (PFAM: chaperonin-like RbcX); Tery_4487 (TIGRFAM: conserved hypothetical protein); Tery_4488 (PFAM: Glyoxalase/bleomycin resistance protein/dioxygenase); Tery_4515 (PFAM: S-layer-like region Carbohydrate-selective porin OprB); Tery_4706 (KEGG: ava:Ava_3431 hypothetical protein); Tery_4912 (KEGG: ava:Ava_2084 serine/threonine protein kinase)
Mostly uncharacterized, incl. Protein import, and Protein of unknown function DUF2808: Tery_0206 (KEGG: ava:Ava_2889 hypothetical protein); Tery_0216 (TIGRFAM: transcriptional regulator, AbrB family); Tery_0672 (KEGG: ana:alr4308 hypothetical protein); Tery_2475 (KEGG: ava:Ava_0935 hypothetical protein); Tery_2476 (KEGG: ava:Ava_3210 hypothetical protein); Tery_3789 (KEGG: ana:all0333 hypothetical protein); Tery_4197 (KEGG: ava:Ava_1013 hypothetical protein); Tery_4487 (TIGRFAM: conserved hypothetical protein); Tery_4488 (PFAM: Glyoxalase/bleomycin resistance protein/dioxygenase); Tery_4515 (PFAM: S-layer-like region Carbohydrate-selective porin OprB); Tery_4706 (KEGG: ava:Ava_3431 hypothetical protein); Tery_4912 (KEGG: ava:Ava_2084 serine/threonine protein kinase)
Mixed, incl. Protein of unknown function DUF1830, and NTF2-like domain superfamily: Tery_0206 (KEGG: ava:Ava_2889 hypothetical protein); Tery_0672 (KEGG: ana:alr4308 hypothetical protein); Tery_3789 (KEGG: ana:all0333 hypothetical protein); Tery_4487 (TIGRFAM: conserved hypothetical protein); Tery_4488 (PFAM: Glyoxalase/bleomycin resistance protein/dioxygenase); Tery_4912 (KEGG: ava:Ava_2084 serine/threonine protein kinase)
Mixed, incl. Small ribosomal subunit, and Large ribosomal subunit rRNA binding: rpsO (SSU ribosomal protein S15P); rplJ (LSU ribosomal protein L10P); rpsL (SSU ribosomal protein S12P); rpsB (PFAM: ribosomal protein S2); rpsI (PFAM: ribosomal protein S9); rplQ (PFAM: ribosomal protein L17); rpmA (PFAM: ribosomal protein L27)
Mixed, incl. Protein of unknown function DUF1830, and Co-chaperone DjlA, N-terminal: Tery_1193 (KEGG: ava:Ava_1259 hypothetical protein); Tery_3970 (KEGG: ava:Ava_1424 hypothetical protein); Tery_4114 (PFAM: Mo-dependent nitrogenase-like); Tery_4320 (KEGG: ava:Ava_0092 hypothetical protein); Tery_4409 (PFAM: chaperonin-like RbcX)
Mostly uncharacterized, incl. Glucose-6-phosphate dehydrogenase assembly protein OpcA, and SpoVT-AbrB domain: Tery_0341 (KEGG: ava:Ava_0241 hypothetical protein); Tery_0347 (TIGRFAM: CO2 hydration protein); Tery_0443 (KEGG: ana:alr2980 hypothetical protein); Tery_0493 (KEGG: syn:sll0359 hypothetical protein); Tery_0685 (TIGRFAM: OpcA protein); ndhO (Conserved hypothetical protein); Tery_1063 (KEGG: ava:Ava_3834 hypothetical protein); Tery_1468 (KEGG: ava:Ava_0332 hypothetical protein); Tery_1525 (KEGG: ava:Ava_0742 hypothetical protein); Tery_1859 (KEGG: ava:Ava_3125 transcriptional regulator AbrB); Tery_1904 (PFAM: GTP-binding protein, HSR1-related); Tery_1910 (KEGG: ava:Ava_0175 CAB/ELIP/HLIP-related protein); Tery_2140 (PFAM: cytochrome c, class I); Tery_2698 (KEGG: ava:Ava_3144 hypothetical protein); Tery_2711 (KEGG: ava:Ava_3395 hypothetical protein); Tery_2876 (KEGG: syf:Synpcc7942_2395 hypothetical protein); Tery_3388 (KEGG: ana:all2849 hypothetical protein); Tery_3619 (KEGG: ava:Ava_0477 hypothetical protein); Tery_3752 (KEGG: ava:Ava_4349 hypothetical protein); Tery_3998 (KEGG: ana:alr2762 hypothetical protein); Tery_4316 (TIGRFAM: OpcA protein); Tery_4377 (KEGG: ana:alr3101 hypothetical protein); Tery_4465 (PFAM: S-layer-like region Carbohydrate-selective porin OprB); Tery_5026 (KEGG: tel:tsr1584 hypothetical protein)
Mostly uncharacterized, incl. SpoVT-AbrB domain, and Cell-cell adhesion: Tery_0341 (KEGG: ava:Ava_0241 hypothetical protein); Tery_0347 (TIGRFAM: CO2 hydration protein); Tery_0443 (KEGG: ana:alr2980 hypothetical protein); Tery_0493 (KEGG: syn:sll0359 hypothetical protein); ndhO (Conserved hypothetical protein); Tery_1063 (KEGG: ava:Ava_3834 hypothetical protein); Tery_1468 (KEGG: ava:Ava_0332 hypothetical protein); Tery_1859 (KEGG: ava:Ava_3125 transcriptional regulator AbrB); Tery_1910 (KEGG: ava:Ava_0175 CAB/ELIP/HLIP-related protein); Tery_2140 (PFAM: cytochrome c, class I); Tery_2698 (KEGG: ava:Ava_3144 hypothetical protein); Tery_3619 (KEGG: ava:Ava_0477 hypothetical protein); Tery_3752 (KEGG: ava:Ava_4349 hypothetical protein); Tery_3998 (KEGG: ana:alr2762 hypothetical protein); Tery_4377 (KEGG: ana:alr3101 hypothetical protein); Tery_4465 (PFAM: S-layer-like region Carbohydrate-selective porin OprB); Tery_5026 (KEGG: tel:tsr1584 hypothetical protein)
Mixed, incl. SpoVT-AbrB domain, and Cell-cell adhesion: Tery_0347 (TIGRFAM: CO2 hydration protein); Tery_0493 (KEGG: syn:sll0359 hypothetical protein); ndhO (Conserved hypothetical protein); Tery_1063 (KEGG: ava:Ava_3834 hypothetical protein); Tery_1468 (KEGG: ava:Ava_0332 hypothetical protein); Tery_1859 (KEGG: ava:Ava_3125 transcriptional regulator AbrB); Tery_2140 (PFAM: cytochrome c, class I); Tery_2698 (KEGG: ava:Ava_3144 hypothetical protein); Tery_3752 (KEGG: ava:Ava_4349 hypothetical protein); Tery_3998 (KEGG: ana:alr2762 hypothetical protein); Tery_4377 (KEGG: ana:alr3101 hypothetical protein); Tery_5026 (KEGG: tel:tsr1584 hypothetical protein)
Mixed, incl. Cytochrome c, and SpoVT-AbrB domain: Tery_0347 (TIGRFAM: CO2 hydration protein); ndhO (Conserved hypothetical protein); Tery_1859 (KEGG: ava:Ava_3125 transcriptional regulator AbrB); Tery_2140 (PFAM: cytochrome c, class I); Tery_3752 (KEGG: ava:Ava_4349 hypothetical protein); Tery_3998 (KEGG: ana:alr2762 hypothetical protein)
Mixed, incl. Protein of unknown function DUF3318, and Beta-lactamase, class-A: Tery_1525 (KEGG: ava:Ava_0742 hypothetical protein); Tery_1904 (PFAM: GTP-binding protein, HSR1-related); Tery_2711 (KEGG: ava:Ava_3395 hypothetical protein); Tery_2876 (KEGG: syf:Synpcc7942_2395 hypothetical protein); Tery_3388 (KEGG: ana:all2849 hypothetical protein)
Mixed, incl. Ribbon-helix-helix, and Protein of unknown function DUF4079: Tery_1048 (KEGG: ava:Ava_4768 hypothetical protein); Tery_1563 (KEGG: ava:Ava_1550 hypothetical protein); Tery_1664 (KEGG: ava:Ava_3337 hypothetical protein); Tery_2748 (KEGG: syn:slr0038 hypothetical protein); Tery_3168 (Conserved hypothetical protein); Tery_3865 (KEGG: cya:CYA_0507 hypothetical protein); Tery_4590 (KEGG: ddi:DDB0188026 hypothetical protein)
Mixed, incl. Phosphate acyltransferases, and Glutamine synthetase/guanido kinase, catalytic domain: Tery_0242 (TIGRFAM: glutamate--cysteine ligase, putative); Tery_1169 (KEGG: ava:Ava_4930 hypothetical protein); Tery_1172 (KEGG: tel:tsr2295 hypothetical protein); Tery_2642 (KEGG: ava:Ava_3812 hypothetical protein); Tery_3697 (SMART: Phospholipid/glycerol acyltransferase); Tery_3975 (Conserved hypothetical protein); Tery_4373 (KEGG: ana:all3582 hypothetical protein)
Mixed, incl. 2TM domain, and Protein of unknown function DUF4327: Tery_0194 (Conserved hypothetical protein); Tery_0622 (Conserved hypothetical protein); Tery_1741 (Conserved hypothetical protein); Tery_2185 (Conserved hypothetical protein); Tery_2715 (KEGG: ana:asr3387 hypothetical protein); Tery_3913 (KEGG: ava:Ava_1720 hypothetical protein); Tery_3974 (KEGG: ava:Ava_3179 hypothetical protein)
Mostly uncharacterized, incl. Lipopolysaccharide transport, and Uncharacterised protein family Ycf35: Tery_0310 (KEGG: ava:Ava_2472 hypothetical protein); Tery_0436 (KEGG: ana:all4581 hypothetical protein); Tery_0499 (TIGRFAM: small GTP-binding protein); Tery_0501 (KEGG: ana:all0025 hypothetical protein); Tery_0614 (KEGG: ava:Ava_0827 hypothetical protein); Tery_0673 (KEGG: ava:Ava_1261 hypothetical protein); Tery_0872 (KEGG: syn:slr1794 putative arsenite-transporting ATPase); Tery_0919 (KEGG: ana:all4144 hypothetical protein); Tery_0972 (PFAM: histidine kinase A-like); Tery_1002 (KEGG: ava:Ava_4316 hypothetical protein); Tery_1046 (PFAM: protein of unknown function DUF1257); Tery_1229 (KEGG: ava:Ava_2513 hypothetical protein); Tery_1509 (Hypothetical protein); Tery_1555 (TIGRFAM: Protein of unknown function DUF102); mfd (Transcription-repair coupling factor); Tery_1686 (KEGG: ana:alr1356 hypothetical protein); Tery_1794 (KEGG: ana:all1355 hypothetical protein); Tery_1803 (KEGG: ana:all0231 hypothetical protein); Tery_2119 (KEGG: ava:Ava_4283 hypothetical protein); Tery_2273 (PFAM: OstA-like protein); Tery_2343 (KEGG: ava:Ava_1169 hypothetical protein); Tery_2373 (KEGG: ava:Ava_2529 hypothetical protein); Tery_2504 (PFAM: regulatory protein GntR, HTH); Tery_2513 (KEGG: syf:Synpcc7942_0114 hypothetical protein); Tery_2537 (RNA-binding protein (contains KH domain)-like); Tery_2577 (KEGG: ava:Ava_2645 hypothetical protein); Tery_2578 (PFAM: protein of unknown function DUF1257); Tery_2579 (Ferredoxin); Tery_2871 (KEGG: ava:Ava_3280 hypothetical protein); Tery_2882 (KEGG: ana:all0876 hypothetical protein); Tery_3051 (KEGG: ana:alr4017 hypothetical protein); Tery_3195 (KEGG: ava:Ava_3002 hypothetical protein); Tery_3196 (KEGG: ava:Ava_4227 hypothetical protein); Tery_3215 (KEGG: ana:all2716 hypothetical protein); Tery_3901 (KEGG: ana:all5274 hypothetical protein); Tery_3918 (KEGG: syf:Synpcc7942_0293 hypothetical protein); Tery_3937 (PFAM: glycosyl transferase, family 39); Tery_3950 (TPR repeat); Tery_3980 (KEGG: ana:alr3827 hypothetical protein); Tery_4102 (KEGG: ava:Ava_4879 hypothetical protein); Tery_4193 (KEGG: ava:Ava_1181 hypothetical protein); Tery_4318 (KEGG: ava:Ava_3509 hypothetical protein); Tery_4380 (PFAM: GCN5-related N-acetyltransferase); Tery_4577 (PFAM: O-antigen polymerase); Tery_4670 (KEGG: ana:all5153 hypothetical protein); Tery_4711 (PFAM: single-stranded nucleic acid binding R3H); Tery_4748 (KEGG: ava:Ava_3059 hypothetical protein); Tery_4797 (KEGG: ana:alr1215 hypothetical protein); Tery_4897 (PFAM: CHAD domain containing protein); Tery_4969 (KEGG: ava:Ava_0345 general secretion pathway protein H); Tery_5067 (PFAM: heat shock protein DnaJ-like)
Mostly uncharacterized, incl. Lipopolysaccharide transport, and Nucleotide-excision repair: Tery_0310 (KEGG: ava:Ava_2472 hypothetical protein); Tery_0436 (KEGG: ana:all4581 hypothetical protein); Tery_0499 (TIGRFAM: small GTP-binding protein); Tery_0614 (KEGG: ava:Ava_0827 hypothetical protein); Tery_0673 (KEGG: ava:Ava_1261 hypothetical protein); Tery_0872 (KEGG: syn:slr1794 putative arsenite-transporting ATPase); Tery_0919 (KEGG: ana:all4144 hypothetical protein); Tery_0972 (PFAM: histidine kinase A-like); Tery_1002 (KEGG: ava:Ava_4316 hypothetical protein); Tery_1046 (PFAM: protein of unknown function DUF1257); Tery_1555 (TIGRFAM: Protein of unknown function DUF102); mfd (Transcription-repair coupling factor); Tery_1794 (KEGG: ana:all1355 hypothetical protein); Tery_1803 (KEGG: ana:all0231 hypothetical protein); Tery_2119 (KEGG: ava:Ava_4283 hypothetical protein); Tery_2273 (PFAM: OstA-like protein); Tery_2343 (KEGG: ava:Ava_1169 hypothetical protein); Tery_2373 (KEGG: ava:Ava_2529 hypothetical protein); Tery_2513 (KEGG: syf:Synpcc7942_0114 hypothetical protein); Tery_2537 (RNA-binding protein (contains KH domain)-like); Tery_3051 (KEGG: ana:alr4017 hypothetical protein); Tery_3195 (KEGG: ava:Ava_3002 hypothetical protein); Tery_3196 (KEGG: ava:Ava_4227 hypothetical protein); Tery_3215 (KEGG: ana:all2716 hypothetical protein); Tery_3901 (KEGG: ana:all5274 hypothetical protein); Tery_3918 (KEGG: syf:Synpcc7942_0293 hypothetical protein); Tery_3937 (PFAM: glycosyl transferase, family 39); Tery_3980 (KEGG: ana:alr3827 hypothetical protein); Tery_4102 (KEGG: ava:Ava_4879 hypothetical protein); Tery_4193 (KEGG: ava:Ava_1181 hypothetical protein); Tery_4318 (KEGG: ava:Ava_3509 hypothetical protein); Tery_4380 (PFAM: GCN5-related N-acetyltransferase); Tery_4577 (PFAM: O-antigen polymerase); Tery_4670 (KEGG: ana:all5153 hypothetical protein); Tery_4711 (PFAM: single-stranded nucleic acid binding R3H); Tery_4797 (KEGG: ana:alr1215 hypothetical protein); Tery_4897 (PFAM: CHAD domain containing protein); Tery_4969 (KEGG: ava:Ava_0345 general secretion pathway protein H); Tery_5067 (PFAM: heat shock protein DnaJ-like)
Mostly uncharacterized, incl. Lipopolysaccharide transport, and Nucleotide-excision repair: Tery_0310 (KEGG: ava:Ava_2472 hypothetical protein); Tery_0436 (KEGG: ana:all4581 hypothetical protein); Tery_0673 (KEGG: ava:Ava_1261 hypothetical protein); Tery_0919 (KEGG: ana:all4144 hypothetical protein); Tery_1002 (KEGG: ava:Ava_4316 hypothetical protein); Tery_1046 (PFAM: protein of unknown function DUF1257); Tery_1555 (TIGRFAM: Protein of unknown function DUF102); mfd (Transcription-repair coupling factor); Tery_1794 (KEGG: ana:all1355 hypothetical protein); Tery_1803 (KEGG: ana:all0231 hypothetical protein); Tery_2273 (PFAM: OstA-like protein); Tery_2343 (KEGG: ava:Ava_1169 hypothetical protein); Tery_2373 (KEGG: ava:Ava_2529 hypothetical protein); Tery_2513 (KEGG: syf:Synpcc7942_0114 hypothetical protein); Tery_2537 (RNA-binding protein (contains KH domain)-like); Tery_3051 (KEGG: ana:alr4017 hypothetical protein); Tery_3195 (KEGG: ava:Ava_3002 hypothetical protein); Tery_3196 (KEGG: ava:Ava_4227 hypothetical protein); Tery_3215 (KEGG: ana:all2716 hypothetical protein); Tery_3901 (KEGG: ana:all5274 hypothetical protein); Tery_3918 (KEGG: syf:Synpcc7942_0293 hypothetical protein); Tery_3980 (KEGG: ana:alr3827 hypothetical protein); Tery_4102 (KEGG: ava:Ava_4879 hypothetical protein); Tery_4318 (KEGG: ava:Ava_3509 hypothetical protein); Tery_4380 (PFAM: GCN5-related N-acetyltransferase); Tery_4670 (KEGG: ana:all5153 hypothetical protein); Tery_4711 (PFAM: single-stranded nucleic acid binding R3H); Tery_4797 (KEGG: ana:alr1215 hypothetical protein); Tery_4897 (PFAM: CHAD domain containing protein); Tery_5067 (PFAM: heat shock protein DnaJ-like)
Mostly uncharacterized, incl. Lipopolysaccharide transport, and ARC6, IMS domain: Tery_0310 (KEGG: ava:Ava_2472 hypothetical protein); Tery_0436 (KEGG: ana:all4581 hypothetical protein); Tery_0673 (KEGG: ava:Ava_1261 hypothetical protein); Tery_0919 (KEGG: ana:all4144 hypothetical protein); Tery_1002 (KEGG: ava:Ava_4316 hypothetical protein); Tery_1046 (PFAM: protein of unknown function DUF1257); Tery_1794 (KEGG: ana:all1355 hypothetical protein); Tery_1803 (KEGG: ana:all0231 hypothetical protein); Tery_2273 (PFAM: OstA-like protein); Tery_2343 (KEGG: ava:Ava_1169 hypothetical protein); Tery_2373 (KEGG: ava:Ava_2529 hypothetical protein); Tery_2513 (KEGG: syf:Synpcc7942_0114 hypothetical protein); Tery_3051 (KEGG: ana:alr4017 hypothetical protein); Tery_3195 (KEGG: ava:Ava_3002 hypothetical protein); Tery_3215 (KEGG: ana:all2716 hypothetical protein); Tery_3901 (KEGG: ana:all5274 hypothetical protein); Tery_3918 (KEGG: syf:Synpcc7942_0293 hypothetical protein); Tery_3980 (KEGG: ana:alr3827 hypothetical protein); Tery_4102 (KEGG: ava:Ava_4879 hypothetical protein); Tery_4318 (KEGG: ava:Ava_3509 hypothetical protein); Tery_4380 (PFAM: GCN5-related N-acetyltransferase); Tery_4670 (KEGG: ana:all5153 hypothetical protein); Tery_4797 (KEGG: ana:alr1215 hypothetical protein); Tery_5067 (PFAM: heat shock protein DnaJ-like)
Mixed, incl. Lipopolysaccharide transport, and ARC6, IMS domain: Tery_0310 (KEGG: ava:Ava_2472 hypothetical protein); Tery_0436 (KEGG: ana:all4581 hypothetical protein); Tery_0673 (KEGG: ava:Ava_1261 hypothetical protein); Tery_1002 (KEGG: ava:Ava_4316 hypothetical protein); Tery_1046 (PFAM: protein of unknown function DUF1257); Tery_1803 (KEGG: ana:all0231 hypothetical protein); Tery_2273 (PFAM: OstA-like protein); Tery_2513 (KEGG: syf:Synpcc7942_0114 hypothetical protein); Tery_3051 (KEGG: ana:alr4017 hypothetical protein); Tery_3195 (KEGG: ava:Ava_3002 hypothetical protein); Tery_3215 (KEGG: ana:all2716 hypothetical protein); Tery_3918 (KEGG: syf:Synpcc7942_0293 hypothetical protein); Tery_4102 (KEGG: ava:Ava_4879 hypothetical protein); Tery_4318 (KEGG: ava:Ava_3509 hypothetical protein); Tery_4380 (PFAM: GCN5-related N-acetyltransferase); Tery_5067 (PFAM: heat shock protein DnaJ-like)
